Vitamin B6 metabolism in Xenorhabdus poinarii G6
Subsystem of KBase model GCF_000968175.1, a genome-scale metabolic model of Xenorhabdus poinarii G6. It holds 12 reactions and 9 genes.
The model file names no subsystems; reactions are grouped by the subsystem or pathway that their identifiers have in BiGG, VMH, KEGG or MetaCyc, so a group may be only a fragment of its pathway.

1. pyridoxine 5'-phosphate synthase (rxn04070_c0), EC 2.6.99.2
   1-deoxy-D-xylulose5-phosphate + 3-Amino-2-oxopropyl phosphate → 2 H2O + Phosphate + H+ + Pyridoxine phosphate  (cytosol)
   Genes: XPG1_RS04415
   KEGG R05838

2. ATP:pyridoxine 5'-phosphotransferase (rxn01396_c0), EC 2.7.1.-, 2.7.1.35
   ATP + Pyridoxol ⇌ ADP + H+ + Pyridoxine phosphate  (cytosol)
   Genes: XPG1_RS07180
   KEGG R01909

3. Pyridoxine 5-phosphate:oxygen oxidoreductase (deaminating) (rxn00209_c0), EC 1.4.3.5
   O2 + Pyridoxine phosphate → Pyridoxal phosphate + H2O2  (cytosol)
   Genes: XPG1_RS07170
   KEGG R00278

4. ATP:pyridoxal 5'-phosphotransferase (rxn00124_c0), EC 2.7.1.35
   ATP + Pyridoxal ⇌ ADP + Pyridoxal phosphate + H+  (cytosol)
   Genes: XPG1_RS07180
   KEGG R00174

5. D-erythrose 4-phosphate:NAD+ oxidoreductase (rxn01331_c0), EC 1.2.1.72
   H2O + NAD + D-Erythrose4-phosphate → NADH + 2 H+ + 4-Phosphoerythronate  (cytosol)
   Genes: XPG1_RS07335 or XPG1_RS01265
   KEGG R01825

6. 4-phospho-D-erythronate:NAD+ 2-oxidoreductase (rxn02939_c0), EC 1.1.1.290
   NAD + 4-Phosphoerythronate ⇌ NADH + H+ + 2-Oxo-3-hydroxy-4-phosphobutanoate  (cytosol)
   Genes: XPG1_RS05400
   KEGG R04210

7. O-Phospho-4-hydroxy-L-threonine:2-oxoglutarate aminotransferase (rxn03445_c0), EC 2.6.1.52
   2-Oxoglutarate + 4-(Phosphonooxy)-threonine ⇌ L-Glutamate + 2-Oxo-3-hydroxy-4-phosphobutanoate  (cytosol)
   Genes: XPG1_RS09885
   KEGG R05085

8. NAD-dependent threonine 4-phosphate dehydrogenase (rxn03951_c0), EC 1.1.1.262
   NAD + 4-(Phosphonooxy)-threonine ⇌ NADH + H+ + 2-Amino-3-oxo-4-phosphonooxybutyrate  (cytosol)
   Genes: XPG1_RS15235
   KEGG R05681

9. O-Phospho-4-hydroxy-L-threonine phospho-lyase (adding water) (rxn03446_c0), EC 4.2.3.1
   H2O + 4-(Phosphonooxy)-threonine → Phosphate + 4-Hydroxy-L-threonine  (cytosol)
   Genes: XPG1_RS12660
   KEGG R05086

10. ATP:pyridoxal 5'-phosphotransferase (rxn01807_c0), EC 2.7.1.35
   ATP + PM ⇌ ADP + H+ + Pyridoxamine phosphate  (cytosol)
   Genes: XPG1_RS07180
   KEGG R02493

11. Pyridoxamine-5'-phosphate:oxygen oxidoreductase (deaminating) (rxn00208_c0), EC 1.4.3.5
   H2O + O2 + Pyridoxamine phosphate → NH3 + Pyridoxal phosphate + H2O2  (cytosol)
   Genes: XPG1_RS07170
   KEGG R00277

12. Pyridoxal 5-phosphate synthase (rxn05144_c0)
   L-Glutamine + Glyceraldehyde3-phosphate + D-Ribulose5-phosphate → 3 H2O + Phosphate + Pyridoxal phosphate + L-Glutamate + H+  (cytosol)